One subsystem of EMBL GEMs Deinococcus proteolyticus MRP, a genome-scale metabolic model of Deinococcus proteolyticus MRP: 11 reactions and 4 genes.
The model file names no subsystems; reactions are grouped by the subsystem or pathway that their identifiers have in BiGG, VMH, KEGG or MetaCyc, so a group may be only a fragment of its pathway.

- H2O + Two linked disacharide pentapeptide and tripeptide murein units (uncrosslinked, middle of chain) => D-Alanine + Two linked disacharide tetrapeptide and tripeptide murein units (uncrosslinked, middle of chain) in the periplasm. Murein D,D-carboxypeptidase (murein5p3p) (periplasm) (EC 3.4.16.4), encoded by WP_083801513.1.
- 2 Undecaprenyl-diphospho-N-acetylmuramoyl-(N-acetylglucosamine)-L-ala-D-glu-meso-2,6-diaminopimeloyl-D-ala-D-ala [cytosol] => 2 H+ [cytosol] + 2 Undecaprenyl diphosphate [cytosol] + Two linked disacharide pentapeptide murein units (uncrosslinked, middle of chain) [periplasm]. Murein polymerizing transglycosylase, encoded by WP_013614614.1 or WP_013614674.1 or WP_013614933.1.
- Two linked disacharide pentapeptide murein units (uncrosslinked, middle of chain) => D-Alanine + Two disacharide linked murein units, pentapeptide crosslinked tetrapeptide (A2pm->D-ala) (middle of chain) in the periplasm. Murein crosslinking transpeptidase 1A:(A2pm->D-ala) (periplasm), encoded by WP_013614674.1 or WP_013614933.1.
- H2O + Two disacharide linked murein units, pentapeptide crosslinked tetrapeptide (A2pm->D-ala) (middle of chain) => D-Alanine + Two disacharide linked murein units, tetrapeptide corsslinked tetrapeptide (A2pm->D-ala) (middle of chain) in the periplasm. Murein D,D-carboxypeptidase (murein5px4p) (periplasm) (EC 3.4.16.4), encoded by WP_083801513.1.
- Two linked disacharide pentapeptide murein units (uncrosslinked, middle of chain) => D-Alanyl-D-alanine + Two disacharide linked murein units, pentapeptide corsslinked tripeptide (A2pm->A2pm) (middle of chain) in the periplasm. Murein crosslinking transpeptidase 1B:(A2pm->A2pm) (periplasm), encoded by WP_013614933.1.
- H2O + Two disacharide linked murein units, pentapeptide corsslinked tripeptide (A2pm->A2pm) (middle of chain) => D-Alanyl-D-alanine + Two disacharide linked murein units, tripeptide crosslinked tripeptide (A2pm->A2pm) (middle of chain) in the periplasm. Murein L,D-carboxypeptidase (murein5px3p) (periplasm) (EC 3.4.17.13), no gene assigned.
- H2O + Two linked disacharide pentapeptide murein units (uncrosslinked, middle of chain) => D-Alanine + Two linked disacharide pentapeptide and tetrapeptide murein units (uncrosslinked, middle of chain) in the periplasm. Murein D,D-carboxypeptidase (murein5p5p) (periplasm) (EC 3.4.16.4), encoded by WP_083801513.1.
- H2O + Two linked disacharide pentapeptide and tetrapeptide murein units (uncrosslinked, middle of chain) => D-Alanine + Two linked disacharide tetrapeptide murein units (uncrosslinked, middle of chain) in the periplasm. Murein D,D-carboxypeptidase (murein5p4p) (periplasm) (EC 3.4.16.4), encoded by WP_083801513.1.
- Undecaprenyl-diphospho-N-acetylmuramoyl-(N-acetylglucosamine)-L-ala-D-glu-meso-2,6-diaminopimeloyl-D-ala-D-ala [cytosol] + Two linked disacharide pentapeptide murein units (uncrosslinked, middle of chain) [periplasm] => H+ [cytosol] + Undecaprenyl diphosphate [cytosol] + Three linked disacharide pentapeptide murein units (uncrosslinked, middle of chain) [periplasm]. Murein polymerizing transglycosylase 2 (three linked units), encoded by WP_013614933.1.
- Three linked disacharide pentapeptide murein units (uncrosslinked, middle of chain) => 2 D-Alanine + Three disacharide linked murein units (pentapeptide crosslinked tetrapeptide (A2pm->D-ala) tetrapeptide corsslinked tetrapeptide (A2pm->D-ala)) (middle of chain) in the periplasm. Murein crosslinking transpeptidase 1A:(A2pm->D-ala) (periplasm), encoded by WP_013614674.1 or WP_013614933.1.
- H2O + Three disacharide linked murein units (pentapeptide crosslinked tetrapeptide (A2pm->D-ala) tetrapeptide corsslinked tetrapeptide (A2pm->D-ala)) (middle of chain) => D-Alanine + Three disacharide linked murein units (tetrapeptide crosslinked tetrapeptide (A2pm->D-ala) & tetrapeptide corsslinked tetrapeptide (A2pm->D-ala)) (middle of chain) in the periplasm. Murein D,D-carboxypeptidase (murein5px4px4p) (periplasm) (EC 3.4.16.4), encoded by WP_083801513.1.

Subsystem: Murein Biosynthesis